# Base excision repair - Jeongeupia wiesaeckerbachi
KEGG pathway jwk03410
Organism: Jeongeupia wiesaeckerbachi (Prokaryotes > Bacteria > Betaproteobacteria > Jeongeupia)
Derived from the reference map by orthology, which does not show that the pathway is active here.
Only part of this genome's gene assignments is listed here.
Class: Genetic Information Processing > Replication and repair

## Genes
- ligA (R0382_002855): DNA ligase (NAD+) [K01972; EC 6.5.1.2]
- polA (R0382_001246): DNA polymerase I [K02335; EC 2.7.7.7]
- mutY (R0382_000322): A/G-specific adenine glycosylase [K03575; EC 3.2.2.31]
- recJ (R0382_003079): single-stranded-DNA-specific exonuclease [K07462; EC 3.1.-.-]
- mutM (R0382_000828): formamidopyrimidine-DNA glycosylase [K10563; EC 3.2.2.23, 4.2.99.18]
- nth (R0382_001814): endonuclease III [K10773; EC 3.2.2.-, 4.2.99.18]
